TRNA-queuosine biosynthesis in Lachnobacterium bovis DSM 14045

Class: tRNA modification. Proteins placed by automatic annotation (unreviewed entries).

Member: preQ1 synthase (EC 1.7.1.13). Genes: queF (SAMN02910414_02097, A0A1H3LQT3)
  7-aminomethyl-7-carbaguanine + 2 NADP(+) = 7-cyano-7-carbaguanine + 2 NADPH + 3 H(+) [RHEA:13409]
Member: tRNA-guanosine(34) preQ1 transglycosylase (EC 2.4.2.29). Genes: tgt (SAMN02910414_00902, A0A1H3HM49)
  7-aminomethyl-7-carbaguanine + guanosine(34) in tRNA = 7-aminomethyl-7-carbaguanosine(34) in tRNA + guanine [RHEA:24104]
Member: S-adenosylmethionine:tRNA ribosyltransferase-isomerase (EC 2.4.99.17). Genes: queA (SAMN02910414_00263, A0A1H3FJD6)
  7-aminomethyl-7-carbaguanosine(34) in tRNA + S-adenosyl-L-methionine = epoxyqueuosine(34) in tRNA + adenine + L-methionine + 2 H(+) [RHEA:32155]
Member: epoxyqueuosine reductase (EC 1.17.99.6). Genes: queH (SAMN02910414_00113, A0A1H3F2N3)
  epoxyqueuosine(34) in tRNA + AH2 = queuosine(34) in tRNA + A + H2O [RHEA:32159]
